MapMan bin: Solute transport > carrier-mediated transport > MFS superfamily > sugar transporter (SUT/SUC)
Species: Chenopodium quinoa
Database: MapMan bin assignment (PLAZA 5.0)
Identifier: 24.2.2.4
Parent bin: Solute transport > carrier-mediated transport > MFS superfamily

Genes assigned to this bin (9):
- AUR62023582
- AUR62023585
- AUR62028811
- AUR62033824
- AUR62035757
- LOC110712201 (sucrose transport protein SUC3-like)
- LOC110713999 (sucrose transport protein)
- LOC110714285 (sucrose transport protein SUC1-like)
- LOC110714514 (sucrose transport protein SUC2-like)
